Organism: Halococcus morrhuae DSM 1307. Proteins placed by automatic annotation (unreviewed entries).

Other members. Genes: C448_06133 (M0MKY6)

Pathway: dimethylallyl diphosphate biosynthesis (isoprenoid biosynthesis) in Halococcus morrhuae DSM 1307.
